Tetrahydrofolate biosynthesis in Falco tinnunculus

Class: Cofactor biosynthesis. Proteins placed by automatic annotation (unreviewed entries).

Sub-pathway: 5,6,7,8-tetrahydrofolate from 7,8-dihydrofolate
Step 1 of 1: dihydrofolate reductase (EC 1.5.1.3). Genes: ENSFTIG00000014129.1 (A0A8C4V6G0)
  (6S)-5,6,7,8-tetrahydrofolate + NADP(+) = 7,8-dihydrofolate + NADPH + H(+) [RHEA:15009]
